# Novobiocin biosynthesis - Desulfosarcina widdelii
KEGG pathway dwd00401
Organism: Desulfosarcina widdelii (Prokaryotes > Bacteria > Thermodesulfobacteriota > Desulfosarcina)
Projected from a reference pathway through KEGG orthologs, so not all of it need apply to this organism.
Class: Metabolism > Biosynthesis of other secondary metabolites

## Reactions
- L-Tyrosine <=> 3-(4-Hydroxyphenyl)pyruvate. L-Tyrosine + 2-Oxoglutarate <=> 3-(4-Hydroxyphenyl)pyruvate + L-Glutamate (R00734, EC 2.6.1.1, 2.6.1.9). Catalysed by aspartate aminotransferase: aspC (DSCW_36920); histidinol-phosphate aminotransferase: hisC2 (DSCW_12420); aspartate aminotransferase: DSCW_45130.

## Compounds on the reference map, across all species
L-Tyrosine; L-Proline; Prephenate; 3-(4-Hydroxyphenyl)pyruvate; Coumermycin A1; Novobiocin; Clorobiocin; 3-Dimethylallyl-4-hydroxyphenylpyruvate; 3-Dimethylallyl-4-hydroxymandelic acid; 3-Dimethylallyl-4-hydroxybenzoate; 3-Dimethylallyl-4-hydroxybenzaldehyde; 3-Dimethylallyl-beta-hydroxy-L-tyrosyl-[pcp]; L-Tyrosyl-[pcp]; beta-Hydroxy-L-tyrosyl-[pcp]; beta-Keto-L-tyrosyl-[pcp]; 2-Hydroxy-beta-keto-L-tyrosyl-[pcp]; 3-Amino-4,7-dihydroxycoumarin; 3-Amino-4,7-dihydroxy-8-chlorocoumarin; L-Prolyl-[pcp]; Chlorobiocic acid; Novclobiocin 105; Novclobiocin 104; Novobiocic acid; Demethyldecarbamoylnovobiocin; Decarbamoylnovobiocin; 3-Methylpyrrole-2,4-dicarboxylic acid; Coumermic acid; Coumermycin D; dTDP-5-dimethyl-L-lyxose; Pyrrole-2-carbonyl-[pcp]; 8-Demethylnovobiocic acid; 5-[[(4,7-Dihydroxy-2-oxo-2H-1-benzopyran-3-yl)amino]carbonyl]-4-methyl-1H-pyrrole-3-carboxylate

## Drugs
- Coumermycin (USAN)

## Related pathways
- Arginine and proline metabolism; Phenylalanine, tyrosine and tryptophan biosynthesis; Polyketide sugar unit biosynthesis
